AMP biosynthesis via de novo pathway in Galactobacter valiniphilus

Class: Purine metabolism. Proteins placed by automatic annotation (unreviewed entries).

Sub-pathway: AMP from IMP
Step 1 of 2: adenylosuccinate synthase (EC 6.3.4.4). Genes: purA (DWB68_05085, A0A399JBG8), purA (DWB68_02600, A0A399JL04)
  IMP + L-aspartate + GTP = N(6)-(1,2-dicarboxyethyl)-AMP + GDP + phosphate + 2 H(+) [RHEA:15753]
